Glycerol degradation via glycerol kinase pathway in Agromyces fucosus

Class: Polyol metabolism. Proteins placed by automatic annotation (unreviewed entries).

Sub-pathway: sn-glycerol 3-phosphate from glycerol
Step 1 of 1: glycerol kinase (EC 2.7.1.30). Genes: glpK (ESP57_01405, A0A4Q2JR02), glpK (ESP57_04635, A0A4Q2JRU7)
  glycerol + ATP = sn-glycerol 3-phosphate + ADP + H(+) [RHEA:21644]
